Organism: Lotus japonicus
Source: MapMan bin assignment (MapMan store resource 543)

Genes assigned to this bin (1):
- lotjagi2g1v0304700

MapMan bin: Cell division > DNA replication > preinitiation > origin recognition complex > component ORC6
Identifier: 13.1.1.1.6
Parent bin: Cell division > DNA replication > preinitiation > origin recognition complex
